# Glycine, serine and threonine metabolism - Spirosoma taeanense
KEGG pathway stae00260
Organism: Spirosoma taeanense (Prokaryotes > Bacteria > Bacteroidota > Spirosoma)
Projected from a reference pathway through KEGG orthologs, so not all of it need apply to this organism.
Only part of this genome's gene assignments is listed here.
Class: Metabolism > Amino acid metabolism

## Threonine biosynthesis, aspartate => homoserine => threonine (module M00018, complete in this genome)
(1) L-Aspartate => 4-Phospho-L-aspartate. ATP + L-Aspartate <=> ADP + 4-Phospho-L-aspartate (R00480, EC 2.7.2.4). Catalysed by aspartate kinase: HNV11_21260, HNV11_22645; bifunctional aspartokinase / homoserine dehydrogenase 1: thrA (HNV11_19285).
(2) 4-Phospho-L-aspartate => L-Aspartate 4-semialdehyde. L-Aspartate 4-semialdehyde + Orthophosphate + NADP+ <=> 4-Phospho-L-aspartate + NADPH + H+ (R02291, EC 1.2.1.11). Catalysed by aspartate-semialdehyde dehydrogenase: HNV11_22145.
(3) L-Aspartate 4-semialdehyde <=> L-Homoserine. L-Homoserine + NAD+ <=> L-Aspartate 4-semialdehyde + NADH + H+ (R01773, EC 1.1.1.3). Catalysed by bifunctional aspartokinase / homoserine dehydrogenase 1: thrA. Alternatively: L-Homoserine + NADP+ <=> L-Aspartate 4-semialdehyde + NADPH + H+ (R01775, EC 1.1.1.3). Catalysed by bifunctional aspartokinase / homoserine dehydrogenase 1: thrA.
(4) L-Homoserine => O-Phospho-L-homoserine. ATP + L-Homoserine <=> ADP + O-Phospho-L-homoserine (R01771, EC 2.7.1.39). Catalysed by homoserine kinase: HNV11_02325.
(5) O-Phospho-L-homoserine => L-Threonine. O-Phospho-L-homoserine + H2O <=> L-Threonine + Orthophosphate (R01466, EC 4.2.3.1). Catalysed by threonine synthase: HNV11_02765, thrC (HNV11_23115).

## Glycine cleavage system (module M00621, complete in this genome)
(1) Glycine + Lipoylprotein <=> [Protein]-S8-aminomethyldihydrolipoyllysine + CO2 (R03425, EC 1.4.4.2). Catalysed by glycine cleavage system P protein (glycine dehydrogenase): gcvP (HNV11_21185).
(2) [Protein]-S8-aminomethyldihydrolipoyllysine + Tetrahydrofolate <=> Dihydrolipoylprotein + 5,10-Methylenetetrahydrofolate + Ammonia (R04125, EC 2.1.2.10). Catalysed by glycine cleavage system T protein (aminomethyltransferase): gcvT (HNV11_03140).
(3) Dihydrolipoylprotein => Lipoylprotein. Dihydrolipoylprotein + NAD+ <=> Lipoylprotein + NADH + H+ (R03815, EC 1.8.1.4). Catalysed by dihydrolipoyl dehydrogenase: lpdA (HNV11_03360), lpdA (HNV11_21285).
(4) From the substrate of step 2: Glycine + Tetrahydrofolate => Ammonia + 5,10-Methylenetetrahydrofolate. Glycine + Tetrahydrofolate + NAD+ <=> 5,10-Methylenetetrahydrofolate + Ammonia + CO2 + NADH + H+ (R01221, EC 1.4.1.27). Catalysed by glycine cleavage system P protein (glycine dehydrogenase): gcvP; dihydrolipoyl dehydrogenase: lpdA; glycine cleavage system T protein (aminomethyltransferase): gcvT; glycine cleavage system H protein: gcvH (HNV11_02930).

## Cysteine biosynthesis, homocysteine + serine => cysteine (module M00338, complete in this genome)
(1) L-Serine + L-Homocysteine => L-Cystathionine. L-Serine + L-Homocysteine <=> L-Cystathionine + H2O (R01290, EC 4.2.1.22). Catalysed by cystathionine beta-synthase: HNV11_02650.
(2) L-Cystathionine <=> L-Cysteine. L-Cystathionine + H2O <=> L-Cysteine + Ammonia + 2-Oxobutanoate (R01001, EC 4.4.1.1). Catalysed by cystathionine gamma-lyase: HNV11_22670.

## Serine biosynthesis, glycerate-3P => serine (module M00020, partly present)
(1) 3-Phospho-D-glycerate <=> 3-Phosphonooxypyruvate. 3-Phospho-D-glycerate + NAD+ <=> 3-Phosphonooxypyruvate + NADH + H+ (R01513, EC 1.1.1.95). Catalysed by D-3-phosphoglycerate dehydrogenase / 2-oxoglutarate reductase: HNV11_04640, serA (HNV11_17005).
(2) 3-Phosphonooxypyruvate <=> O-Phospho-L-serine. O-Phospho-L-serine + 2-Oxoglutarate <=> 3-Phosphonooxypyruvate + L-Glutamate (R04173, EC 2.6.1.52). Catalysed by phosphoserine aminotransferase: HNV11_07835, HNV11_17010.
(3) O-Phospho-L-serine => L-Serine. Reaction R00582.

## Further reactions
* Glycine <=> L-Serine. 5,10-Methylenetetrahydrofolate + Glycine + H2O <=> Tetrahydrofolate + L-Serine (R00945, EC 2.1.2.1). Catalysed by glycine hydroxymethyltransferase: HNV11_20465.
* L-Serine => Pyruvate. L-Serine <=> Pyruvate + Ammonia (R00220, EC 4.3.1.17, 4.3.1.19). Catalysed by L-serine dehydratase: HNV11_08325; threonine dehydratase: ilvA (HNV11_22500).
* L-2,4-Diaminobutanoate => 1,3-Diaminopropane. L-2,4-Diaminobutanoate <=> 1,3-Diaminopropane + CO2 (R07650, EC 4.1.1.86). Catalysed by L-2,4-diaminobutyrate decarboxylase: HNV11_17095.
* L-Threonine <=> Glycine. L-Threonine <=> Glycine + Acetaldehyde (R00751, EC 4.1.2.48). Catalysed by threonine aldolase: HNV11_13020.
* Glycine <=> L-2-Amino-3-oxobutanoic acid. Acetyl-CoA + Glycine <=> CoA + L-2-Amino-3-oxobutanoic acid (R00371, EC 2.3.1.29). Catalysed by glycine C-acetyltransferase: HNV11_04955.
* Aminoacetone => Methylglyoxal. Aminoacetone + H2O + Oxygen <=> Methylglyoxal + Ammonia + Hydrogen peroxide (R02529, EC 1.4.3.4). Catalysed by monoamine oxidase: HNV11_01955, HNV11_15275.
* Glycine <=> L-Allothreonine. L-Allothreonine <=> Glycine + Acetaldehyde (R06171, EC 4.1.2.48). Catalysed by threonine aldolase: HNV11_13020.
* L-Threonine => 2-Oxobutanoate. L-Threonine <=> 2-Oxobutanoate + Ammonia (R00996, EC 4.3.1.19). Catalysed by threonine dehydratase: ilvA.
* L-Serine => L-Cysteine. L-Serine + Hydrogen sulfide <=> L-Cysteine + H2O (R00891, EC 4.2.1.22). Catalysed by cystathionine beta-synthase: HNV11_02650.
* L-Serine => Phosphatidylserine. CDP-diacylglycerol + L-Serine <=> CMP + Phosphatidylserine (R01800, EC 2.7.8.8). Catalysed by CDP-diacylglycerol---serine O-phosphatidyltransferase: pssA (HNV11_06090).
* L-Serine => L-Tryptophan. L-Serine + Indoleglycerol phosphate <=> L-Tryptophan + D-Glyceraldehyde 3-phosphate + H2O (R02722, EC 4.2.1.20). Catalysed by tryptophan synthase alpha chain: HNV11_23325; tryptophan synthase beta chain: trpB (HNV11_23330).
* D-Glycerate <=> Hydroxypyruvate. D-Glycerate + NAD+ <=> Hydroxypyruvate + NADH + H+ (R01388, EC 1.1.1.29). Catalysed by glycerate dehydrogenase: HNV11_22235.
* D-Glycerate => 2-Phospho-D-glycerate. D-Glycerate + ATP <=> 2-Phospho-D-glycerate + ADP (R08572, EC 2.7.1.165). Catalysed by glycerate 2-kinase: HNV11_16250.
* 2-Phospho-D-glycerate <=> 3-Phospho-D-glycerate (R01518, EC 5.4.2.12). Catalysed by 2,3-bisphosphoglycerate-independent phosphoglycerate mutase: HNV11_03775.

## Modules complete in this genome
* Cysteine biosynthesis, homocysteine + serine => cysteine (M00338)
* Threonine biosynthesis, aspartate => homoserine => threonine (M00018)
* Glycine cleavage system (M00621)
